A KEGG organism pathway
Organism: Gibbsiella quercinecans (Prokaryotes > Bacteria > Enterobacteria > Gibbsiella)
The steps and any description are KEGG's general ones. This genome's genes are matched to them by orthology.

Reactions:
- Chorismate <=> Isochorismate (R01717, EC 5.4.4.2). Catalysed by isochorismate synthase: AWC35_18965.
- Isochorismate => (2S,3S)-2,3-Dihydro-2,3-dihydroxybenzoate. Isochorismate + H2O <=> (2S,3S)-2,3-Dihydro-2,3-dihydroxybenzoate + Pyruvate (R03037, EC 3.3.2.1). Catalysed by bifunctional isochorismate lyase / aryl carrier protein: AWC35_18975.
- (2S,3S)-2,3-Dihydro-2,3-dihydroxybenzoate => 2,3-Dihydroxybenzoate. (2S,3S)-2,3-Dihydro-2,3-dihydroxybenzoate + NAD+ <=> 2,3-Dihydroxybenzoate + NADH + H+ (R01505, EC 1.3.1.28). Catalysed by 2,3-dihydro-2,3-dihydroxybenzoate dehydrogenase: AWC35_18980.
- 2,3-Dihydroxybenzoate => Enterochelin. 6 ATP + 3 2,3-Dihydroxybenzoate + 3 L-Serine <=> Enterochelin + 6 AMP + 6 Diphosphate (R07644, EC 6.3.2.14). Catalysed by bifunctional isochorismate lyase / aryl carrier protein: AWC35_18975; enterobactin synthetase component D / holo-[acyl-carrier protein] synthase: AWC35_01450; 2,3-dihydroxybenzoate---[aryl-carrier protein] ligase: entE (AWC35_18970); L-serine---[L-seryl-carrier protein] ligase: AWC35_14270, entF (AWC35_18935).
- Isochorismate => Salicylate. Isochorismate <=> Salicylate + Pyruvate (R06602, EC 4.2.99.21). Catalysed by isochorismate pyruvate lyase: AWC35_02525.

Name of this pathway: Biosynthesis of siderophore group nonribosomal peptides - Gibbsiella quercinecans
KEGG pathway gqu01053
Class: Metabolism > Metabolism of terpenoids and polyketides
